# RNA processing > mRNA silencing > transacting siRNA pathway > DRB4-DRB7.1 dsRNA-binding regulator complex > component DRB7

Organism: Brachypodium distachyon
Source: MapMan bin assignment (PLAZA 5.0)

Genes assigned to this bin (1):
- LOC100839791 (endoribonuclease Dicer homolog 4)

Identifier: 16.9.1.4.2
Parent bin: RNA processing > mRNA silencing > transacting siRNA pathway > DRB4-DRB7.1 dsRNA-binding regulator complex
